Folate biosynthesis in Desulfomarina profundi KT2

Genome GCF_019703855.1 (Thermodesulfobacteriota); 6 of 9 orthologous groups present.

- FolE2, GTP cyclohydrolase II (COG1469; EC 3.5.4.16): LO777_RS04950 (WP_228856437.1, 245 aa), LO777_RS08330 (WP_228857049.1, 241 aa)
  GTP + H2O = 7,8-dihydroneopterin 3'-triphosphate + formate + H(+)
- NIF3, GTP cyclohydrolase II (COG0327; EC 3.5.4.16): LO777_RS17475 (WP_228855112.1, 280 aa)
  GTP + H2O = 7,8-dihydroneopterin 3'-triphosphate + formate + H(+)
- FolK, 7,8-dihydro-6-hydroxymethylpterin-pyrophosphokinase (COG0801; EC 2.7.6.3): LO777_RS17905 (WP_228855193.1, 184 aa)
  6-hydroxymethyl-7,8-dihydropterin + ATP = (7,8-dihydropterin-6-yl)methyl diphosphate + AMP + H(+)
- FolP, Dihydropteroate synthase (COG0294; EC 2.5.1.15): LO777_RS12970 (WP_228854315.1, 270 aa)
  (7,8-dihydropterin-6-yl)methyl diphosphate + 4-aminobenzoate = 7,8-dihydropteroate + diphosphate
- FolC, Folylpolyglutamate synthase/Dihydrofolate synthase (COG0285; EC 6.3.2.12;EC 6.3.2.17): LO777_RS03710 (WP_228856218.1, 454 aa)
  7,8-dihydropteroate + L-glutamate + ATP = 7,8-dihydrofolate + ADP + phosphate + H(+); (6S)-5,6,7,8-tetrahydrofolyl-(gamma-L-Glu)(n) + L-glutamate + ATP = (6S)-5,6,7,8-tetrahydrofolyl-(gamma-L-Glu)(n+1) + ADP + phosphate + H(+)
- FolA, Dihydrofolate reductase (COG0262; EC 1.5.1.3): LO777_RS18610 (WP_228855325.1, 122 aa), LO777_RS18615 (WP_228855326.1, 60 aa)
  (6S)-5,6,7,8-tetrahydrofolate + NADP(+) = 7,8-dihydrofolate + NADPH + H(+)
Not found in this genome: FolE (COG0302), PhoA (COG1785), FolB (COG1539)
